Organism: Enterococcus plantarum. Proteins placed by automatic annotation (unreviewed entries).

Sub-pathway: glycine from L-serine
Step 1 of 1: glycine hydroxymethyltransferase (EC 2.1.2.1). Genes: glyA (CI088_15655, A0A2W3Z837)
  (6R)-5,10-methylene-5,6,7,8-tetrahydrofolate + glycine + H2O = (6S)-5,6,7,8-tetrahydrofolate + L-serine [RHEA:15481]

Pathway: glycine biosynthesis (amino-acid biosynthesis) in Enterococcus plantarum.
